Fatty Acid Metabolism in Vulcanibacillus modesticaldus BR
Subsystem of EMBL GEMs Vulcanibacillus modesticaldus BR, a genome-scale metabolic model of Vulcanibacillus modesticaldus BR. It holds 4 reactions.
The model file names no subsystems; reactions are grouped by the subsystem or pathway that their identifiers have in BiGG, VMH, KEGG or MetaCyc, so a group may be only a fragment of its pathway.

- ATP + 7 CoA + 6 FAD + 6 H2O + 6 NAD+ + Tetradecanoate (n-C14:0) -> 7 Acetyl-CoA + AMP + 6 FADH2 + 6 H+ + 6 NADH + Diphosphate in the cytosol. Fatty acid oxidation (tetradecanoate), no gene assigned.
- H2O + Phosphatidylethanolamine (dihexadecanoyl, n-C16:0) -> 2-Acyl-sn-glycero-3-phosphoethanolamine (n-C16:0) + H+ + Hexadecanoate (n-C16:0) in the cytosol. PLIPA1E160 (EC 3.1.1.32), no gene assigned.
- H2O + Phosphatidylethanolamine (dioctadecanoyl, n-C18:0) -> 2-Acyl-sn-glycero-3-phosphoethanolamine (n-C18:0) + H+ + Octadecanoate (n-C18:0) in the cytosol. PLIPA1E180 (EC 3.1.1.32), no gene assigned.
- ATP + 9 CoA + 8 FAD + 8 H2O + 8 NAD+ + Octadecanoate (n-C18:0) -> 9 Acetyl-CoA + AMP + 8 FADH2 + 8 H+ + 8 NADH + Diphosphate in the cytosol. Fatty acid oxidation (octadecanoate), no gene assigned.